# Carbohydrate metabolism > sucrose metabolism > biosynthesis > cytosolic phosphoglucose isomerase

Organism: Selaginella moellendorffii
Source: MapMan bin assignment (PLAZA 5.0)

Genes assigned to this bin (2):
- SMO340G0102
- SMO119G0154

Identifier: 3.1.2.4
Parent bin: Carbohydrate metabolism > sucrose metabolism > biosynthesis
